RNA processing > organelle machinery > RNA modification > tRNA modification
Physcomitrium patens, MapMan bin assignment (PLAZA 5.0)

Identifier: 16.11.3.1
Parent bin: RNA processing > organelle machinery > RNA modification
Child terms with annotated genes: RNA processing > organelle machinery > RNA modification > tRNA modification > MnmA pathway (2); RNA processing > organelle machinery > RNA modification > tRNA modification > GTPase (TrmE) (2)

RNA processing > organelle machinery > RNA modification > tRNA modification > MnmA pathway (2):
LOC112280806, LOC112292046

RNA processing > organelle machinery > RNA modification > tRNA modification > GTPase (TrmE) (2):
Pp3c13_12510 Pp3c13_12516
